One subsystem of 16bestgem Heterosigma akashiwo, a genome-scale metabolic model of Heterosigma akashiwo: 4 reactions and 6 genes.

- S-adenosyl-L-methionine + guanine37 in tRNAPhe -> an N1-methylguanine37 in tRNAPhe + S-adenosyl-L-homocysteine + H+ in the cytosol. RXN-14517, encoded by H_akashiwo_Contig1294_13_1.
- S-adenosyl-L-methionine + an N1-methylguanine37 in tRNAPhe + pyruvate -> L-methionine + CO2 + 4-demethylwyosine37 in tRNAPhe + 5'-deoxyadenosine + H2O in the cytosol. RXN-14516, encoded by H_akashiwo_Contig50_5_1.
- S-adenosyl-L-methionine + 4-demethylwyosine37 in tRNAPhe -> S-methyl-5'-thioadenosine + H+ + 7-[(3S)-3-amino-3-carboxypropyl]-4-demethylwyosine37 in tRNAPhe in the cytosol. RXN-14518, encoded by H_akashiwo_Contig527_3_2.
- 7-[(3S)-3-amino-3-carboxypropyl]-4-demethylwyosine37 in tRNAPhe + S-adenosyl-L-methionine -> 7-[(3S)-(3-amino-3-carboxypropyl)]-wyosine37 in tRNAPhe + S-adenosyl-L-homocysteine + H+ in the cytosol. RXN-14519, encoded by (H_akashiwo_Contig559_1_1) or (H_akashiwo_Contig527_3_2) or (H_akashiwo_Contig1232_4_1) or (H_akashiwo_Contig466_10_1).

Genes: H_akashiwo_Contig50_5_1, H_akashiwo_Contig1294_13_1, H_akashiwo_Contig527_3_2, H_akashiwo_Contig559_1_1, H_akashiwo_Contig1232_4_1, H_akashiwo_Contig466_10_1

Subsystem: 7-(3-amino-3-carboxypropyl)-wyosine biosynthesis